# Protein homeostasis > protein quality control > Hsp60 chaperone system > Hsp60-co-chaperone (Hsp10)

Organism: Sorghum bicolor
Source: MapMan bin assignment (PLAZA 5.0)

Genes assigned to this bin (4):
- LOC8058055 (10 kDa chaperonin 1, chloroplastic)
- LOC8080784 (10 kDa chaperonin, mitochondrial)
- Sobic.006G005950
- LOC8064446 (10 kDa chaperonin, mitochondrial)

Identifier: 19.1.7.3
Parent bin: Protein homeostasis > protein quality control > Hsp60 chaperone system
